Adenosylcobalamin biosynthesis in Wansuia hejianensis

Class: Cofactor biosynthesis. Proteins placed by automatic annotation (unreviewed entries).

Sub-pathway: cob(II)yrinate a,c-diamide from sirohydrochlorin (anaerobic route)
Step 6 of 10: cobalt-precorrin-5B (C(1))-methyltransferase (EC 2.1.1.195). Genes: cbiD (H9Q79_03895, A0A7G9GF57)
  Co-precorrin-5B + S-adenosyl-L-methionine = Co-precorrin-6A + S-adenosyl-L-homocysteine [RHEA:26285]
Step 10 of 10: cobyrinate a,c-diamide synthase (glutamine-hydrolyzing) (EC 6.3.5.11). Genes: cbiA (H9Q79_03925, A0A7G9GF63)
  cob(II)yrinate + 2 L-glutamine + 2 ATP + 2 H2O = cob(II)yrinate a,c diamide + 2 L-glutamate + 2 ADP + 2 phosphate + 2 H(+) [RHEA:26289]

Sub-pathway: adenosylcobalamin from cob(II)yrinate a,c-diamide
Step 2 of 7: corrinoid adenosyltransferase (EC 2.5.1.17). Genes: H9Q79_16905 (A0A7G9GCI1)
  2 cob(II)yrinate a,c diamide + reduced [electron-transfer flavoprotein] + 2 ATP = 2 adenosylcob(III)yrinate a,c-diamide + 2 triphosphate + oxidized [electron-transfer flavoprotein] + 3 H(+) [RHEA:11528]
  2 cob(II)alamin + reduced [electron-transfer flavoprotein] + 2 ATP = 2 adenosylcob(III)alamin + 2 triphosphate + oxidized [electron-transfer flavoprotein] + 3 H(+) [RHEA:28671]
Step 5 of 7: adenosylcobinamide-phosphate guanylyltransferase (EC 2.7.7.62); adenosylcobinamide kinase (EC 2.7.1.156). Genes: H9Q79_03870 (A0A7G9GF52), H9Q79_03880 (A0A7G9GF54)
  adenosylcob(III)inamide phosphate + GTP + H(+) = adenosylcob(III)inamide-GDP + diphosphate [RHEA:22712]
  adenosylcob(III)inamide + GTP = adenosylcob(III)inamide phosphate + GDP + H(+) [RHEA:15765]
  adenosylcob(III)inamide + ATP = adenosylcob(III)inamide phosphate + ADP + H(+) [RHEA:15769]
Step 7 of 7: adenosylcobinamide-GDP ribazoletransferase (EC 2.7.8.26). Genes: cobS (H9Q79_03875, A0A7G9GF53)
  alpha-ribazole 5'-phosphate + adenosylcob(III)inamide-GDP = adenosylcob(III)alamin 5'-phosphate + GMP + H(+) [RHEA:23560]
  alpha-ribazole + adenosylcob(III)inamide-GDP = adenosylcob(III)alamin + GMP + H(+) [RHEA:16049]

Not placed at a step:
Member: threonine-phosphate decarboxylase (EC 4.1.1.81). Genes: H9Q79_00475 (A0A7G9GDE7), H9Q79_03935 (A0A7G9GF65)
  O-phospho-L-threonine + H(+) = (R)-1-aminopropan-2-yl phosphate + CO2 [RHEA:11492]
Other members. Genes: cobI (H9Q79_03900, A0A7G9GF58), cobJ (H9Q79_03915, A0A7G9GF61), cobK (H9Q79_03920, A0A7G9GF62), cobD (H9Q79_03930, A0A7G9GF64), cobQ (H9Q79_03940, A0A7G9GF66), H9Q79_03945 (A0A7G9GF67), cbiN (H9Q79_03965, A0A7G9GF71), cbiM (H9Q79_03970, A0A7G9GF72)
